Pathway: Thiamine metabolism - Litorivicinus lipolyticus
KEGG pathway llp00730
Organism: Litorivicinus lipolyticus (Prokaryotes > Bacteria > other Gammaproteobacteria > Litorivicinus)
Projected from a reference pathway through KEGG orthologs, so not all of it need apply to this organism.
Class: Metabolism > Metabolism of cofactors and vitamins

Thiamine salvage pathway, HMP/HET => TMP (module M00899, complete in this genome):
1. 5-(2-Hydroxyethyl)-4-methylthiazole => 4-Methyl-5-(2-phosphooxyethyl)thiazole. ATP + 5-(2-Hydroxyethyl)-4-methylthiazole <=> ADP + 4-Methyl-5-(2-phosphooxyethyl)thiazole (R04448, EC 2.7.1.50). Catalysed by hydroxyethylthiazole kinase: thiM (GH975_11060).
2. New starting compound: 4-Amino-5-hydroxymethyl-2-methylpyrimidine => 4-Amino-2-methyl-5-(phosphooxymethyl)pyrimidine. ATP + 4-Amino-5-hydroxymethyl-2-methylpyrimidine <=> ADP + 4-Amino-2-methyl-5-(phosphooxymethyl)pyrimidine (R03471, EC 2.7.1.49). Catalysed by hydroxymethylpyrimidine/phosphomethylpyrimidine kinase: thiD (GH975_11070).
3. 4-Amino-2-methyl-5-(phosphooxymethyl)pyrimidine => 4-Amino-5-hydroxymethyl-2-methylpyrimidine diphosphate. ATP + 4-Amino-2-methyl-5-(phosphooxymethyl)pyrimidine <=> ADP + 4-Amino-5-hydroxymethyl-2-methylpyrimidine diphosphate (R04509, EC 2.7.4.7). Catalysed by hydroxymethylpyrimidine/phosphomethylpyrimidine kinase: thiD.
4. 4-Amino-5-hydroxymethyl-2-methylpyrimidine diphosphate + 4-Methyl-5-(2-phosphooxyethyl)thiazole => Thiamin monophosphate. 4-Amino-5-hydroxymethyl-2-methylpyrimidine diphosphate + 4-Methyl-5-(2-phosphooxyethyl)thiazole <=> Diphosphate + Thiamin monophosphate (R03223, EC 2.5.1.3). Catalysed by thiamine-phosphate pyrophosphorylase: thiE (GH975_11065).

Further reactions:
  4-Amino-5-hydroxymethyl-2-methylpyrimidine diphosphate + 2-(2-Carboxy-4-methylthiazol-5-yl)ethyl phosphate => Thiamin monophosphate. 4-Amino-5-hydroxymethyl-2-methylpyrimidine diphosphate + 2-(2-Carboxy-4-methylthiazol-5-yl)ethyl phosphate <=> Thiamin monophosphate + Diphosphate + CO2 (R10712, EC 2.5.1.3). Catalysed by thiamine-phosphate pyrophosphorylase: thiE.
  Thiamin monophosphate => Thiamine. Thiamin monophosphate + H2O <=> Thiamine + Orthophosphate (R02135, EC 3.1.3.100). Catalysed by ribosome biogenesis GTPase / thiamine phosphate phosphatase: rsgA (GH975_01790).
  Thiamine => Thiamin diphosphate. ATP + Thiamine <=> AMP + Thiamin diphosphate (R00619, EC 2.7.6.2). Catalysed by thiamine pyrophosphokinase: GH975_08995.
  Thiamin diphosphate => Thiamin monophosphate. Thiamin diphosphate + H2O <=> Thiamin monophosphate + Orthophosphate (R00615, EC 3.6.1.-). Catalysed by ribosome biogenesis GTPase / thiamine phosphate phosphatase: rsgA.
  Thiamin diphosphate => Thiamin triphosphate. Thiamin diphosphate + ADP <=> Thiamin triphosphate + AMP (R11319, EC 2.7.4.3). Catalysed by adenylate kinase: GH975_07105.
  D-Glyceraldehyde 3-phosphate + Pyruvate => 1-Deoxy-D-xylulose 5-phosphate. Pyruvate + D-Glyceraldehyde 3-phosphate <=> 1-Deoxy-D-xylulose 5-phosphate + CO2 (R05636, EC 2.2.1.7). Catalysed by 1-deoxy-D-xylulose-5-phosphate synthase: GH975_02140.
  [Enzyme]-cysteine + L-Cysteine => [Enzyme]-S-sulfanylcysteine. [Enzyme]-cysteine + L-Cysteine <=> [Enzyme]-S-sulfanylcysteine + L-Alanine (R07460, EC 2.8.1.7). Catalysed by cysteine desulfurase: GH975_03680.

Modules complete in this genome:
  Thiamine salvage pathway, HMP/HET => TMP (M00899)
